MapMan bin: RNA biosynthesis > RNA polymerase II-dependent transcription > transcription elongation > TFIIs transcription elongation factor
Species: Zea mays
Database: MapMan bin assignment (MapMan store resource 537)
Identifier: 15.3.5.6
Parent bin: RNA biosynthesis > RNA polymerase II-dependent transcription > transcription elongation

Genes assigned to this bin (2):
- LOC100274429 (uncharacterized LOC100274429)
- LOC100282906 (transcription elongation factor A protein 2)
